FAD biosynthesis in Ancylobacter aquaticus

Class: Cofactor biosynthesis. Proteins placed by automatic annotation (unreviewed entries).

Sub-pathway: FAD from FMN
Step 1 of 1: FAD synthase (EC 2.7.7.2); riboflavin kinase (EC 2.7.1.26). Genes: EV667_0266 (A0A4R1I5I7)
  FMN + ATP + H(+) = FAD + diphosphate [RHEA:17237]
  riboflavin + ATP = FMN + ADP + H(+) [RHEA:14357]
